Solute transport > carrier-mediated transport > DMT superfamily > NST-TPT group > nucleotide sugar transporter (ROCK)
Punica granatum, MapMan bin assignment (PLAZA 5.0)

Identifier: 24.2.1.1.9
Parent bin: Solute transport > carrier-mediated transport > DMT superfamily > NST-TPT group

Genes assigned to this bin (1):
- PGR102G0026
